# Terpenoid backbone biosynthesis - Natrialba magadii
KEGG pathway nmg00900
Organism: Natrialba magadii (Prokaryotes > Archaea > Methanobacteriota > Natrialba)
The steps and any description are KEGG's general ones. This genome's genes are matched to them by orthology.
Class: Metabolism > Metabolism of terpenoids and polyketides

## C5 isoprenoid biosynthesis, mevalonate pathway, archaea (module M00849, complete in this genome)
1) Acetyl-CoA <=> Acetoacetyl-CoA. 2 Acetyl-CoA <=> CoA + Acetoacetyl-CoA (R00238, EC 2.3.1.9). Catalysed by acetyl-CoA C-acetyltransferase: acaB4 (Nmag_0596), acaB1 (Nmag_2477), acaB6 (Nmag_3319), Nmag_3931, acaB5 (Nmag_4020).
2) Acetoacetyl-CoA + Acetyl-CoA => (S)-3-Hydroxy-3-methylglutaryl-CoA. (S)-3-Hydroxy-3-methylglutaryl-CoA + CoA <=> Acetyl-CoA + H2O + Acetoacetyl-CoA (R01978, EC 2.3.3.10). Catalysed by hydroxymethylglutaryl-CoA synthase: hmgB (Nmag_0401), Nmag_0597, Nmag_4021.
3) (S)-3-Hydroxy-3-methylglutaryl-CoA => (R)-Mevalonate. (R)-Mevalonate + CoA + 2 NADP+ <=> (S)-3-Hydroxy-3-methylglutaryl-CoA + 2 NADPH + 2 H+ (R02082, EC 1.1.1.34). Catalysed by hydroxymethylglutaryl-CoA reductase (NADPH): hmgA (Nmag_2929).
4) (R)-Mevalonate => (R)-5-Phosphomevalonate. ATP + (R)-Mevalonate <=> ADP + (R)-5-Phosphomevalonate (R02245, EC 2.7.1.36). Catalysed by mevalonate kinase: mvk (Nmag_0439).
5) (R)-5-Phosphomevalonate => trans-Anhydromevalonate 5-phosphate. Reaction R12894. No gene is listed for this step.
6) trans-Anhydromevalonate 5-phosphate => Isopentenyl phosphate. Reaction R12895. No gene is listed for this step.
Alternative to steps 5-6: (R)-5-Phosphomevalonate => Isopentenyl phosphate. (R)-5-Phosphomevalonate + ATP <=> Isopentenyl phosphate + ADP + Orthophosphate + CO2 (R10561, EC 4.1.1.99). Catalysed by phosphomevalonate decarboxylase: mvaD (Nmag_3235).
7) From the product of step 3: (R)-Mevalonate => (R)-Mevalonate 3-phosphate. Reaction R10779. No gene is listed for this step.
8) (R)-Mevalonate 3-phosphate => (R)-Mevalonate 3,5-bisphosphate. Reaction R10780. No gene is listed for this step.
9) (R)-Mevalonate 3,5-bisphosphate => Isopentenyl phosphate. Reaction R10781. No gene is listed for this step.
10) Isopentenyl phosphate => Isopentenyl diphosphate. ATP + Isopentenyl phosphate <=> ADP + Isopentenyl diphosphate (R10093, EC 2.7.4.26). Catalysed by isopentenyl phosphate kinase: Nmag_0440.
11) Isopentenyl diphosphate <=> Dimethylallyl diphosphate (R01123, EC 5.3.3.2). Catalysed by isopentenyl-diphosphate Delta-isomerase: idiB (Nmag_1947), idiA (Nmag_2726).

## C10-C20 isoprenoid biosynthesis, bacteria (module M00364, complete in this genome)
1) Dimethylallyl diphosphate + Isopentenyl diphosphate => Geranyl diphosphate. Dimethylallyl diphosphate + Isopentenyl diphosphate <=> Diphosphate + Geranyl diphosphate (R01658, EC 2.5.1.1). Catalysed by geranylgeranyl diphosphate synthase, type I: idsA3 (Nmag_0443), idsA2 (Nmag_1385), idsA1 (Nmag_3242).
2) Geranyl diphosphate + Isopentenyl diphosphate => trans,trans-Farnesyl diphosphate. Geranyl diphosphate + Isopentenyl diphosphate <=> Diphosphate + trans,trans-Farnesyl diphosphate (R02003, EC 2.5.1.10). Catalysed by geranylgeranyl diphosphate synthase, type I: idsA3, idsA2, idsA1.
3) trans,trans-Farnesyl diphosphate + Isopentenyl diphosphate => Geranylgeranyl diphosphate. trans,trans-Farnesyl diphosphate + Isopentenyl diphosphate <=> Diphosphate + Geranylgeranyl diphosphate (R02061, EC 2.5.1.29). Catalysed by geranylgeranyl diphosphate synthase, type I: idsA3, idsA2, idsA1.

## Further reactions
trans,trans-Farnesyl diphosphate => di-trans,poly-cis-Undecaprenyl diphosphate. trans,trans-Farnesyl diphosphate + 8 Isopentenyl diphosphate <=> di-trans,poly-cis-Undecaprenyl diphosphate + 8 Diphosphate (R06447, EC 2.5.1.31). Catalysed by undecaprenyl diphosphate synthase: uppS2 (Nmag_1226).
Geranylgeranyl diphosphate => tritrans,heptacis-Undecaprenyl diphosphate. Geranylgeranyl diphosphate + 7 Isopentenyl diphosphate <=> 7 Diphosphate + tritrans,heptacis-Undecaprenyl diphosphate (R09730, EC 2.5.1.89). Catalysed by tritrans,polycis-undecaprenyl-diphosphate synthase [geranylgeranyl-diphosphate specific]: uppS1 (Nmag_1224).

## Modules complete in this genome
C10-C20 isoprenoid biosynthesis, bacteria (M00364)
C10-C20 isoprenoid biosynthesis, archaea (M00365)
C5 isoprenoid biosynthesis, mevalonate pathway, archaea (M00849)
